Pyridoxine 5'-phosphate biosynthesis in Leptospira idonii

Class: Cofactor biosynthesis. Proteins placed by automatic annotation (unreviewed entries).

Sub-pathway: pyridoxine 5'-phosphate from D-erythrose 4-phosphate
Step 3 of 5: phosphoserine transaminase (EC 2.6.1.52). Genes: serC (EHS15_16775, A0A4R9LX42)
  4-(phosphooxy)-L-threonine + 2-oxoglutarate = (R)-3-hydroxy-2-oxo-4-phosphooxybutanoate + L-glutamate [RHEA:16573]
  O-phospho-L-serine + 2-oxoglutarate = 3-phosphooxypyruvate + L-glutamate [RHEA:14329]
Step 5 of 5: pyridoxine 5'-phosphate synthase (EC 2.6.99.2). Genes: pdxJ (EHS15_09230, A0A4R9M0P0)
  3-amino-2-oxopropyl phosphate + 1-deoxy-D-xylulose 5-phosphate = pyridoxine 5'-phosphate + phosphate + 2 H2O + H(+) [RHEA:15265]
